A KEGG organism pathway
Organism: Methanobacterium subterraneum (Prokaryotes > Archaea > Methanobacteriota > Methanobacterium)
Derived from the reference map by orthology, which does not show that the pathway is active here.

Reactions
- beta-Alanine => D-4'-Phosphopantothenate. ATP + (R)-4-Phosphopantoate + beta-Alanine <=> AMP + Diphosphate + D-4'-Phosphopantothenate (R09379, EC 6.3.2.36). Catalysed by 4-phosphopantoate---beta-alanine ligase: BK009_02390.
- L-Aspartate => beta-Alanine. L-Aspartate <=> beta-Alanine + CO2 (R00489, EC 4.1.1.11). Catalysed by tyrosine decarboxylase / aspartate 1-decarboxylase: BK009_07245.

This pathway is beta-Alanine metabolism - Methanobacterium subterraneum.
KEGG pathway msub00410
Class: Metabolism > Metabolism of other amino acids
